# Brevibacillus gelatini LD5

Carbohydrate-active enzymes of this genome, by CAZy family (locus or protein name [GenBank protein]).
Taxonomy ID: 1655277
Lineage: cellular organisms; Bacteria; Bacillati; Bacillota; Bacilli; Caryophanales; Paenibacillaceae; Brevibacillus
Glycoside Hydrolases (GH) in 15 proteins; GlycosylTransferases (GT) in 35 proteins; Polysaccharide Lyases (PL) in 1 proteins; Carbohydrate Esterases (CE) in 10 proteins; Carbohydrate-Binding Modules (CBM) in 13 proteins

GH4 (1): AAFJ72_20610 [XVN70608.1]
GH15 (2): AAFJ72_16255 [XVN69798.1]; AAFJ72_13790 [XVN69357.1]
GH18 (3): AAFJ72_10665 [XVN72693.1]; AAFJ72_04565 [XVN71567.1]; AAFJ72_16030 [XVN72903.1]
GH23 (3): AAFJ72_03205 [XVN71308.1]; AAFJ72_05905 [XVN71806.1]; AAFJ72_10040 [XVN72573.1]
GH24 (1): AAFJ72_20405 [XVN70569.1]
GH57+GT4 (1): AAFJ72_13800 [XVN69359.1]
GH84 (1): AAFJ72_07185 [XVN72046.1]
GH171+CE4 (1): AAFJ72_08515 [XVN72289.1]
GT2 (10): AAFJ72_08460 [XVN72280.1]; AAFJ72_05645 [XVN71755.1]; AAFJ72_10350 [XVN72634.1]; AAFJ72_18820 [XVN70272.1]; AAFJ72_07030 [XVN72018.1]; AAFJ72_18825 [XVN70273.1]; AAFJ72_06980 [XVN72008.1]; AAFJ72_09560 [XVN72485.1]; AAFJ72_11185 [XVN68868.1]; AAFJ72_16040 [XVN69758.1]
GT4 (8): AAFJ72_07020 [XVN72016.1]; AAFJ72_15860 [XVN69724.1]; AAFJ72_10360 [XVN72636.1]; AAFJ72_06670 [XVN71953.1]; AAFJ72_13355 [XVN69274.1]; AAFJ72_06675 [XVN71954.1]; AAFJ72_10245 (BshA) [XVN72613.1]; AAFJ72_10340 [XVN72632.1]
GT26 (1): AAFJ72_19710 [XVN70437.1]
GT27 (1): AAFJ72_06960 [XVN72004.1]
GT28 (3): AAFJ72_15230 [XVN69622.1]; AAFJ72_14040 (MurG) [XVN69403.1]; AAFJ72_01125 [XVN70946.1]
GT51 (4): AAFJ72_15515 [XVN69660.1]; AAFJ72_10615 [XVN72683.1]; AAFJ72_16150 [XVN69778.1]; AAFJ72_20135 [XVN70518.1]
GT119 (3): AAFJ72_07370 (RodA) [XVN72083.1]; AAFJ72_09125 (FtsW) [XVN72402.1]; AAFJ72_14045 (SpovE) [XVN69404.1]
GT121 (1): AAFJ72_06695 [XVN71957.1]
GTnc (2): AAFJ72_15730 [XVN69699.1]; AAFJ72_11190 [XVN68869.1]
GTnc+GTnc (1): AAFJ72_18830 [XVN70274.1]
PL10 (1): AAFJ72_04750 (PelA) [XVN71585.1]
CE4 (5): AAFJ72_13370 (PdaA) [XVN69277.1]; AAFJ72_16050 [XVN69760.1]; AAFJ72_17885 [XVN70095.1]; AAFJ72_01515 (PdaB) [XVN71023.1]; AAFJ72_12575 [XVN69126.1]
CE9 (1): AAFJ72_16765 (NagA) [XVN69897.1]
CE14 (1): AAFJ72_10240 (Bshb1) [XVN72612.1]
CEnc+CE4 (1): AAFJ72_16055 [XVN69761.1]
CBM50 (7): AAFJ72_08765 [XVN72335.1]; AAFJ72_12225 [XVN69060.1]; AAFJ72_10565 [XVN72677.1]; AAFJ72_01870 [XVN71077.1]; AAFJ72_07465 [XVN72099.1]; AAFJ72_12490 [XVN69110.1]; AAFJ72_21365 [XVN70751.1]
CBM50+CBM50 (1): AAFJ72_20010 [XVN70494.1]
CBM50+CBM50+CBM50 (1): AAFJ72_15365 [XVN69631.1]
CBM50+CBM50+GH18 (1): AAFJ72_11600 [XVN68946.1]
CBM50+GH23 (1): AAFJ72_01875 [XVN71078.1]
CBM66 (1): AAFJ72_03120 (fragment) [XVN71291.1]
CBM91 (1): AAFJ72_03110 [XVN71289.1]